EMBL GEMs Gordonia soli NBRC 108243: Sulfur metabolism
Organism: Gordonia soli NBRC 108243
4 reactions and 4 genes.
The model file names no subsystems; reactions are grouped by the subsystem or pathway that their identifiers have in BiGG, VMH, KEGG or MetaCyc, so a group may be only a fragment of its pathway.

1. FMNH2 dependent monooxygenase (FDMOtau)
   Reduced FMN + O2 + Taurine -> Aminoacetaldehyde + FMN + H+ + H2O + Sulfite  (cytosol)
   Genes: WP_007617874.1

2. Aminoacetaldehyde oxidation (ALDD31)
   Aminoacetaldehyde + H2O + NAD+ -> Glycine + 2 H+ + NADH  (cytosol)
   Genes: WP_007622179.1

3. MSHAMID
   H2O + Bimane conjugated mycothiol (mtb) -> 1D-myo-inositol 2-deoxy-D-glucopyranoside + Acetyl-cystine-bimane  (cytosol)
   Genes: WP_051989812.1

4. Mycothiol synthase (MSHS)
   Acetyl-CoA + Cys-1D-myo-inositol 2-deoxy-D-glucopyranoside -> CoA + Mycothiol (reduced)  (cytosol)
   Genes: WP_007620523.1

Genes: WP_007622179.1, WP_007617874.1, WP_051989812.1, WP_007620523.1